Pathway: Dioxin degradation - Streptomyces longhuiensis
KEGG pathway slon00621
Organism: Streptomyces longhuiensis (Prokaryotes > Bacteria > Actinomycetota > Streptomyces)
Derived from the reference map by orthology, which does not show that the pathway is active here.
Class: Metabolism > Xenobiotics biodegradation and metabolism

Dioxins and dioxin-like compounds, including PCDDs, PCDFs and PCBs, are persistent organic pollutants (POPs) that are resistant to environmental degradation. However, POPs can be degraded by certain microorganisms with acquisition of a novel set of enzymes, such as biphenyl degradation by Paraburkholderia xenovorans LB400 involving four novel enzymes encoded in operon-like structures. DDT, another POP, and carbazol are also known to be degraded in similar pathways.

Reactions:
* 2-Hydroxy-2,4-pentadienoate => 4-Hydroxy-2-oxopentanoate. 2-Hydroxy-2,4-pentadienoate + H2O <=> 4-Hydroxy-2-oxopentanoate (R02601, EC 4.2.1.80). Catalysed by 2-keto-4-pentenoate hydratase: LGI35_13885, LGI35_42270.
* 4-Hydroxy-2-oxopentanoate => Pyruvate + Acetaldehyde. Acetaldehyde + Pyruvate <=> 4-Hydroxy-2-oxopentanoate (R00750, EC 4.1.3.39). Catalysed by 4-hydroxy 2-oxovalerate aldolase: dmpG (LGI35_13875), dmpG (LGI35_42280).
* Acetaldehyde => Acetyl-CoA. Acetaldehyde + CoA + NAD+ <=> Acetyl-CoA + NADH + H+ (R00228, EC 1.2.1.10). Catalysed by acetaldehyde dehydrogenase: LGI35_13880, LGI35_42275.
